Aminoacyl-tRNA biosynthesis - Cutaneotrichosporon cavernicola
KEGG pathway ccac00970
Organism: Cutaneotrichosporon cavernicola (Eukaryotes > Fungi > Basidiomycetes > Tremellomycetes)
Derived from the reference map by orthology, which does not show that the pathway is active here.
Class: Genetic Information Processing > Translation

[Reactions]
* L-Tyrosine => L-Tyrosyl-tRNA(Tyr). ATP + L-Tyrosine + tRNA(Tyr) <=> AMP + Diphosphate + L-Tyrosyl-tRNA(Tyr) (R02918, EC 6.1.1.1). Catalysed by tyrosyl-tRNA synthetase: MSY1 (CcaHIS019_0304150).
* L-Alanine => L-Alanyl-tRNA. ATP + L-Alanine + tRNA(Ala) <=> AMP + Diphosphate + L-Alanyl-tRNA (R03038, EC 6.1.1.7). Catalysed by alanyl-tRNA synthetase: CcaverHIS019_0402480 (CcaHIS019_0402480), ALA1 (CcaHIS019_0409340).
* L-Arginine => L-Arginyl-tRNA(Arg). ATP + L-Arginine + tRNA(Arg) <=> AMP + Diphosphate + L-Arginyl-tRNA(Arg) (R03646, EC 6.1.1.19). Catalysed by arginyl-tRNA synthetase: SYR1 (CcaHIS019_0408600).
* L-Asparagine => L-Asparaginyl-tRNA(Asn). ATP + L-Asparagine + tRNA(Asn) <=> AMP + Diphosphate + L-Asparaginyl-tRNA(Asn) (R03648, EC 6.1.1.22). Catalysed by asparaginyl-tRNA synthetase: CcaverHIS019_0111210 (CcaHIS019_0111210), DED81 (CcaHIS019_0311680).
* L-Asparaginyl-tRNA(Asn) => L-Aspartyl-tRNA(Asn). L-Asparaginyl-tRNA(Asn) + L-Glutamate + Orthophosphate + ADP <=> L-Aspartyl-tRNA(Asn) + L-Glutamine + ATP + H2O (R04212, EC 6.3.5.6). Catalysed by aspartyl-tRNA(Asn)/glutamyl-tRNA(Gln) amidotransferase subunit A: HER2 (CcaHIS019_0112180), CcaverHIS019_0510160 (CcaHIS019_0510160); aspartyl-tRNA(Asn)/glutamyl-tRNA(Gln) amidotransferase subunit B: PET112 (CcaHIS019_0502720).
* L-Cysteine => L-Cysteinyl-tRNA(Cys). ATP + L-Cysteine + tRNA(Cys) <=> AMP + Diphosphate + L-Cysteinyl-tRNA(Cys) (R03650, EC 6.1.1.16). Catalysed by cysteinyl-tRNA synthetase: CYR1 (CcaHIS019_0501830).
* L-Glutamine => Glutaminyl-tRNA. ATP + L-Glutamine + tRNA(Gln) <=> AMP + Diphosphate + Glutaminyl-tRNA (R03652, EC 6.1.1.18). Catalysed by glutaminyl-tRNA synthetase: GLN4 (CcaHIS019_0407240).
* Glutaminyl-tRNA => L-Glutamyl-tRNA(Gln). Glutaminyl-tRNA + L-Glutamate + Orthophosphate + ADP <=> L-Glutamyl-tRNA(Gln) + L-Glutamine + ATP + H2O (R03905, EC 6.3.5.7). Catalysed by aspartyl-tRNA(Asn)/glutamyl-tRNA(Gln) amidotransferase subunit A: HER2, CcaverHIS019_0510160; aspartyl-tRNA(Asn)/glutamyl-tRNA(Gln) amidotransferase subunit B: PET112.
* Glycine => Glycyl-tRNA(Gly). ATP + Glycine + tRNA(Gly) <=> AMP + Diphosphate + Glycyl-tRNA(Gly) (R03654, EC 6.1.1.14). Catalysed by glycyl-tRNA synthetase: GRS1 (CcaHIS019_0506760).
* L-Histidine => L-Histidyl-tRNA(His). ATP + L-Histidine + tRNA(His) <=> AMP + Diphosphate + L-Histidyl-tRNA(His) (R03655, EC 6.1.1.21). Catalysed by histidyl-tRNA synthetase: HTS1 (CcaHIS019_0507390).
* L-Isoleucine => L-Isoleucyl-tRNA(Ile). ATP + L-Isoleucine + tRNA(Ile) <=> AMP + Diphosphate + L-Isoleucyl-tRNA(Ile) (R03656, EC 6.1.1.5). Catalysed by isoleucyl-tRNA synthetase: ILS1 (CcaHIS019_0601220), ISM1 (CcaHIS019_0206790).
* L-Leucine => L-Leucyl-tRNA. ATP + L-Leucine + tRNA(Leu) <=> AMP + Diphosphate + L-Leucyl-tRNA (R03657, EC 6.1.1.4). Catalysed by leucyl-tRNA synthetase: CDC60 (CcaHIS019_0605970).
* L-Lysine => L-Lysyl-tRNA. ATP + L-Lysine + tRNA(Lys) <=> AMP + Diphosphate + L-Lysyl-tRNA (R03658, EC 6.1.1.6). Catalysed by lysyl-tRNA synthetase, class II: KRS1 (CcaHIS019_0108030).
* L-Methionine => L-Methionyl-tRNA. ATP + L-Methionine + tRNA(Met) <=> AMP + Diphosphate + L-Methionyl-tRNA (R03659, EC 6.1.1.10). Catalysed by methionyl-tRNA synthetase: MSM1 (CcaHIS019_0204580), MES1 (CcaHIS019_0311260).
* L-Methionyl-tRNA + 10-Formyltetrahydrofolate <=> Tetrahydrofolate + N-Formylmethionyl-tRNA (R03940, EC 2.1.2.9). Catalysed by methionyl-tRNA formyltransferase: FMT1 (CcaHIS019_0211020).
* L-Phenylalanine => L-Phenylalanyl-tRNA(Phe). ATP + L-Phenylalanine + tRNA(Phe) <=> AMP + Diphosphate + L-Phenylalanyl-tRNA(Phe) (R03660, EC 6.1.1.20). Catalysed by phenylalanyl-tRNA synthetase alpha chain: MSF1 (CcaHIS019_0701560), FRS2 (CcaHIS019_0304090); phenylalanyl-tRNA synthetase beta chain: FRS1 (CcaHIS019_0704890).
* L-Proline => L-Prolyl-tRNA(Pro). ATP + L-Proline + tRNA(Pro) <=> AMP + Diphosphate + L-Prolyl-tRNA(Pro) (R03661, EC 6.1.1.15). Catalysed by prolyl-tRNA synthetase: CcaverHIS019_0207640 (CcaHIS019_0207640).
* L-Serine => L-Seryl-tRNA(Ser). ATP + L-Serine + tRNA(Ser) <=> AMP + Diphosphate + L-Seryl-tRNA(Ser) (R03662, EC 6.1.1.11). Catalysed by seryl-tRNA synthetase: SES1 (CcaHIS019_0111350), DIA4 (CcaHIS019_0506990).
* L-Threonine => L-Threonyl-tRNA(Thr). ATP + L-Threonine + tRNA(Thr) <=> AMP + Diphosphate + L-Threonyl-tRNA(Thr) (R03663, EC 6.1.1.3). Catalysed by threonyl-tRNA synthetase: THS1 (CcaHIS019_0504730).
* L-Tryptophan => L-Tryptophanyl-tRNA(Trp). ATP + L-Tryptophan + tRNA(Trp) <=> AMP + Diphosphate + L-Tryptophanyl-tRNA(Trp) (R03664, EC 6.1.1.2). Catalysed by tryptophanyl-tRNA synthetase: WRS1 (CcaHIS019_0607880), MSW1 (CcaHIS019_0112620).
* L-Valine => L-Valyl-tRNA(Val). ATP + L-Valine + tRNA(Val) <=> AMP + Diphosphate + L-Valyl-tRNA(Val) (R03665, EC 6.1.1.9). Catalysed by valyl-tRNA synthetase: VAS1 (CcaHIS019_0508150).
* L-Aspartate => L-Aspartyl-tRNA(Asp). tRNA(Asp) + L-Aspartate + ATP <=> L-Aspartyl-tRNA(Asp) + Diphosphate + AMP (R05577, EC 6.1.1.12). Catalysed by aspartyl-tRNA synthetase: MSD1 (CcaHIS019_0403320); aspartyl-tRNA synthetase: DPS1 (CcaHIS019_0308020).
* L-Glutamate => L-Glutamyl-tRNA(Glu). tRNA(Glu) + L-Glutamate + ATP <=> L-Glutamyl-tRNA(Glu) + Diphosphate + AMP (R05578, EC 6.1.1.17). Catalysed by glutamyl-tRNA synthetase: MSE1 (CcaHIS019_0104030), CcaverHIS019_0501420 (CcaHIS019_0501420), GUS1 (CcaHIS019_0503280).
* L-Serine => L-Seryl-tRNA(Sec). ATP + L-Serine + tRNA(Sec) <=> AMP + Diphosphate + L-Seryl-tRNA(Sec) (R08218, EC 6.1.1.11). Catalysed by seryl-tRNA synthetase: SES1, DIA4.
